Cellular respiration > oxidative phosphorylation > ATP synthase complex > peripheral MF1 subcomplex > subunit delta_
Beta vulgaris, MapMan bin assignment (PLAZA 5.0)

Identifier: 2.4.6.2.5
Parent bin: Cellular respiration > oxidative phosphorylation > ATP synthase complex > peripheral MF1 subcomplex

Genes assigned to this bin (2):
- EL10Ac5g12210
- EL10Ac1g00721
